Carbohydrate-active enzymes of one genome, by CAZy family (locus or protein name [GenBank protein]).
Glycoside Hydrolases (GH) in 6 proteins; GlycosylTransferases (GT) in 20 proteins; Carbohydrate Esterases (CE) in 1 proteins; Carbohydrate-Binding Modules (CBM) in 2 proteins

GH19 (1): AMOL_2548 [AXX93487.1]
GH23 (2): AMOL_0574 [AXX91576.1]; AMOL_1442 (SlT) [AXX92412.1]
GH23+CBM50+CBM50 (1): AMOL_1679 [AXX92644.1]
GH73 (1): AMOL_2631 [AXX93570.1]
GH102 (1): AMOL_2577 [AXX93516.1]
GT2 (2): AMOL_1949 [AXX92909.1]; AMOL_0798 [AXX91793.1]
GT4 (5): AMOL_1948 [AXX92908.1]; AMOL_1950 [AXX92910.1]; AMOL_1933 [AXX92893.1]; AMOL_0802 [AXX91797.1]; AMOL_1951 [AXX92911.1]
GT9 (4): AMOL_1935 (WaaF) [AXX92895.1]; AMOL_1946 [AXX92906.1]; AMOL_1956 (WaaC) [AXX92916.1]; AMOL_1938 [AXX92898.1]
GT19 (1): AMOL_2665 (LpxB) [AXX93603.1]
GT28 (1): AMOL_2332 (MurG) [AXX93279.1]
GT30 (1): AMOL_2209 (KdtA) [AXX93162.1]
GT51 (1): AMOL_2324 (PbpA) [AXX93271.1]
GT119 (2): AMOL_1117 (RodA) [AXX92101.1]; AMOL_2333 (FtsW) [AXX93280.1]
GT121 (1): AMOL_1952 [AXX92912.1]
GTnc (2): AMOL_2386 [AXX93328.1]; AMOL_2616 (PseG) [AXX93555.1]
CE11 (1): AMOL_0314 (LpxC) (fragment) [AXX91330.1]
CBM50 (1): AMOL_2660 [AXX93598.1]

Name of this entry: Malaciobacter molluscorum LMG 25693.